Organism: Providencia alcalifaciens DSM 30120. Proteins placed by automatic annotation (unreviewed entries).

Sub-pathway: XMP from xanthine
Step 1 of 1: xanthine phosphoribosyltransferase (EC 2.4.2.22); hypoxanthine phosphoribosyltransferase (EC 2.4.2.8). Genes: gpt (PROVALCAL_00419, B6XAS0)
  XMP + diphosphate = xanthine + 5-phospho-alpha-D-ribose 1-diphosphate [RHEA:10800]
  IMP + diphosphate = hypoxanthine + 5-phospho-alpha-D-ribose 1-diphosphate [RHEA:17973]
  GMP + diphosphate = guanine + 5-phospho-alpha-D-ribose 1-diphosphate [RHEA:25424]

Pathway: XMP biosynthesis via salvage pathway (purine metabolism) in Providencia alcalifaciens DSM 30120.
